A KEGG organism pathway
Organism: Bacteriovorax sp. As-1
Derived from the reference map by orthology, which does not show that the pathway is active here.
Only part of this genome's gene assignments is listed here.

Reactions
L-Tyrosine <=> 3-(4-Hydroxyphenyl)pyruvate. L-Tyrosine + 2-Oxoglutarate <=> 3-(4-Hydroxyphenyl)pyruvate + L-Glutamate (R00734, EC 2.6.1.9). Catalysed by histidinol-phosphate aminotransferase: hisC (ACN20O_06260).

Name of this pathway: Novobiocin biosynthesis - Bacteriovorax sp. As-1
KEGG pathway bavx00401
Class: Metabolism > Biosynthesis of other secondary metabolites
